Base excision repair - Weeksella virosa
KEGG pathway wvi03410
Organism: Weeksella virosa (Prokaryotes > Bacteria > Bacteroidota > Weeksella)
The steps and any description are KEGG's general ones. This genome's genes are matched to them by orthology.
Class: Genetic Information Processing > Replication and repair

Base excision repair (BER) is the predominant DNA damage repair pathway for the processing of small base lesions, derived from oxidation and alkylation damages. BER is normally defined as DNA repair initiated by lesion-specific DNA glycosylases and completed by either of the two sub-pathways: short-patch BER where only one nucleotide is replaced and long-patch BER where 2-13 nucleotides are replaced. Each sub-pathway of BER relies on the formation of protein complexes that assemble at the site of the DNA lesion and facilitate repair in a coordinated fashion. This process of complex formation appears to provide an increase in specificity and efficiency to the BER pathway, thereby facilitating the maintenance of genome integrity by preventing the accumulation of highly toxic repair intermediates.

## Genes
  Weevi_0629: endonuclease III [K10773; EC 3.2.2.-, 4.2.99.18]
  Weevi_1858: Uracil-DNA glycosylase [K03648; EC 3.2.2.27]
  Weevi_1159: A/G-specific adenine glycosylase [K03575; EC 3.2.2.31]
  Weevi_0763: exodeoxyribonuclease III Xth [K01142; EC 3.1.11.2]
  Weevi_1229: DNA polymerase I [K02335; EC 2.7.7.7]
  Weevi_1278: single-stranded-DNA-specific exonuclease RecJ [K07462; EC 3.1.-.-]
  Weevi_1932: DNA ligase [K01972; EC 6.5.1.2]
